Organism: Ananas comosus
Source: MapMan bin assignment (PLAZA 5.0)

Genes assigned to this bin (1):
- LOC109703625 (kinesin-like protein KIN-10A)

MapMan bin: Cell cycle organisation > cytokinesis > phragmoplast microtubule organization > microtubule-based motor protein (Kinesin-10)
Identifier: 13.4.3.4
Parent bin: Cell cycle organisation > cytokinesis > phragmoplast microtubule organization
